1891644.4 (emmamglass/ProbioticsAndWomensHealth): Pentose phosphate pathway
Organism: Epidermidibacterium keratini
21 reactions and 32 genes.
The model file names no subsystems; reactions are grouped by the subsystem or pathway that their identifiers have in BiGG, VMH, KEGG or MetaCyc, so a group may be only a fragment of its pathway.
The model names genes by KEGG entries, such as eke:EK0264_09315. These are probably homologs, not this organism's own genes.

reaction | equation | compartment | EC | gene rule | PMID
Ribokinase | D-Ribose + ATP <=> ADP + H+ + ribose-5-phosphate | cytosol | 2.7.1.15 | eke:EK0264_09315 or pvl:AOB99_08105 | -
5-phosphoribose pyrophosphorylase | ATP + ribose-5-phosphate <=> AMP + H+ + PRPP | cytosol | 2.7.6.1 | eke:EK0264_13880 | -
5-phosphoribose isomerase | ribose-5-phosphate <=> D-Ribulose5-phosphate | cytosol | 5.3.1.6 | eke:EK0264_03240 | -
Erythrose-4-Phosphate Epimerase | D-Ribulose5-phosphate <=> D-Xylulose5-phosphate | cytosol | 5.1.3.1 | eke:EK0264_00960 | -
Transketolase | D-Xylulose5-phosphate + alpha-D-Ribose 5-phosphate <=> Glyceraldehyde3-phosphate + Sedoheptulose7-phosphate | cytosol | 2.2.1.1 | apv:Apar_0129 or eke:EK0264_18820 | -
D-Fructose 6-phosphate:D-glyceraldehyde-3-phosphate glycolaldehyde transferase | D-Xylulose5-phosphate + D-Erythrose4-phosphate <=> 6-O-phosphonato-beta-D-fructofuranose + Glyceraldehyde3-phosphate | cytosol | 2.2.1.1 | apv:Apar_0129 or eke:EK0264_18820 | -
2-Deoxy-D-Ribose-5-Phosphate Acetaldehyde-Lyase (D-Glyceraldehyde-3-Phosphate-Forming) | deoxyribose-5-phosphate <=> Acetaldehyde + Glyceraldehyde3-phosphate | cytosol | 4.1.2.4 | eke:EK0264_08695 | -
2-Dehydro-3-Deoxy-D-Gluconate-6-Phosphate D-Glyceraldehyde-3-Phosphate-Lyase | 2-Keto-3-deoxy-6-phosphogluconate <=> Pyruvate + Glyceraldehyde3-phosphate | cytosol | 4.1.2.-, 4.1.2.14 | eke:EK0264_10210 or eke:EK0264_04500 | -
Transaldolase | Glyceraldehyde3-phosphate + Sedoheptulose7-phosphate <=> D-fructose-6-phosphate + D-Erythrose4-phosphate | cytosol | 2.2.1.2 | eke:EK0264_18830 or eke:EK0264_18825 | -
Phosphogluconate Dehydrogenase (Decarboxylating) | NADP + 6-Phospho-D-gluconate <=> NADPH + CO2 + D-Ribulose5-phosphate | cytosol | 1.1.1.351, 1.1.1.44 | mkr:MKOR_00050 or eke:EK0264_09415 or aua:M673_17110 | -
Deoxyribokinase | deoxyribose-5-phosphate + ADP + H+ <=> Thyminose + ATP | cytosol | 2.7.1.15 | eke:EK0264_09315 or pvl:AOB99_08105 | -
ATP:2-dehydro-3-deoxy-D-gluconate 6-phosphotransferase | 2-keto-3-deoxygluconate + ATP <=> 2-Dehydro-3-deoxy-D-galactonate 6-phosphate + ADP + H+ | cytosol | 2.7.1.45 | eke:EK0264_04495 or eke:EK0264_10215 or llp:GH975_03455 | -
ATP:(R)-glycerate 2-phosphotransferase | Glycerate + ATP <=> ADP + H+ + 2-Phospho-D-glycerate | cytosol | 2.7.1.-, 2.7.1.165, 2.7.1.31 | eke:EK0264_12535 or eke:EK0264_02180 or thw:BMG03_14445 | -
D-glucose:NADP+ 1-oxidoreductase | NADP + ALPHA-D-GLUCOSE <=> Gluconolactone + NADPH + H+ | cytosol | 1.1.1.119 | mse:Msed_1301 | -
D-glucose:ubiquinone oxidoreductase | Q + ALPHA-D-GLUCOSE <=> Gluconolactone + QH2 | cytosol | 1.1.5.2 | tth:TT_C0202 | -
D-Glucono-1,5-lactone lactonohydrolase | H2O + Gluconolactone <=> GLCN + H+ | cytosol | 3.1.1.17 | gim:F1728_26430 | -
Gluconokinase | GLCN + ATP <=> 6-Phospho-D-gluconate + ADP + H+ | cytosol | 2.7.1.12 | svl:Strvi_8591 or eke:EK0264_12720 | -
6-Phosphogluconolactonase | 6-phospho-D-glucono-1-5-lactone + H2O <=> H+ + 6-Phospho-D-gluconate | cytosol | 3.1.1.31 | eke:EK0264_18845 | -
D-Gluconate:(acceptor) 2-oxidoreductase | FAD + GLCN <=> 2-Dehydro-D-gluconate + FADH2 | cytosol | 1.1.99.3 | rub:GBA63_13035 | -
6-phosphoglucose dehydrogenase | NADP + beta-D-Glucose 6-phosphate <=> NADPH + H+ + 6-phospho-D-glucono-1-5-lactone | cytosol | 1.1.1.49 | eke:EK0264_09145 or eke:EK0264_18835 | -
Phosphoglucomutase | Ribose 1-phosphate <=> alpha-D-Ribose 5-phosphate | cytosol | 5.4.2.2, 5.4.2.7 | eke:EK0264_08230 or salx:SALLE_v1c03860 | -

Genes: apv:Apar_0129, eke:EK0264_18820, eke:EK0264_09315, pvl:AOB99_08105, eke:EK0264_04495, eke:EK0264_10215, llp:GH975_03455, eke:EK0264_08695, eke:EK0264_00960, eke:EK0264_13880, eke:EK0264_12535, eke:EK0264_02180, thw:BMG03_14445, svl:Strvi_8591, eke:EK0264_12720, mkr:MKOR_00050, eke:EK0264_09415, aua:M673_17110, eke:EK0264_10210, eke:EK0264_04500, mse:Msed_1301, tth:TT_C0202, eke:EK0264_03240, eke:EK0264_18830, eke:EK0264_18825, eke:EK0264_18845, eke:EK0264_09145, eke:EK0264_18835, gim:F1728_26430, eke:EK0264_08230, salx:SALLE_v1c03860, rub:GBA63_13035